Salicylate biosynthesis

Organism: Olea europaea var. sylvestris
Source: Plant Reactome R-OES-1119261; GO: salicylic acid biosynthetic process (GO:0009697)

Inferred computationally, by protein orthology, from the curated rice pathway; names of forms and residue numbers follow that pathway's proteins.

Part of: Secondary metabolism

Steps (the source gives no order):

(1) isochorismate synthase, plastid stroma
Inputs: CRSM
Outputs: isochorismate
Location: plastid stroma
Catalysed by: Homologues of ICS1, isochorismate synthase activity (EC 5.4.4.2)
Where:
  CRSM = chorismic acid
  isochorismate = isochorismic acid
  Homologues of ICS1 = any of OE9A068495, OE9A069456

(2) Phenylalanine ammonia-lyase
Inputs: L-Phe
Outputs: NH3 + trans-cinnamate
Location: cytosol
Catalysed by: Homologues of phenylalanine ammonia-lyase (LOC_OS04G43760.1), phenylalanine ammonia-lyase activity (EC 4.3.1.24)
Where:
  L-Phe = L-phenylalanine zwitterion
  trans-cinnamate = trans-cinnamic acid
  Homologues of phenylalanine ammonia-lyase (LOC_OS04G43760.1) = any of OE9A028766, OE9A099774, OE9A003487, OE9A095147, OE9A049944, OE9A048764
Follows, from another pathway: aromatic amino acid transferase (in Phenylalanine biosynthesis I)
Leads on, in another pathway, to: Trans-cinnamate 4-monooxygenase (in Phenylpropanoid biosynthesis, initial reactions)

Participating genes (8): OE9A003487, OE9A028766, OE9A048764, OE9A049944, OE9A068495, OE9A069456, OE9A095147, OE9A099774